L-cysteine biosynthesis in Pandoraea faecigallinarum

Class: Amino-acid biosynthesis. Proteins placed by automatic annotation (unreviewed entries).

Sub-pathway: L-cysteine from L-serine
Step 2 of 2: cysteine synthase (EC 2.5.1.47). Genes: AB870_17435 (A0A0H3WXZ1)
  O-acetyl-L-serine + hydrogen sulfide = L-cysteine + acetate [RHEA:14829]
